Phosphotransferase system (PTS) - Rhizobium rosettiformans
KEGG pathway rros02060
Organism: Rhizobium rosettiformans (Prokaryotes > Bacteria > Alphaproteobacteria > Rhizobium)
Derived from the reference map by orthology, which does not show that the pathway is active here.
Only part of this genome's gene assignments is listed here.
Class: Environmental Information Processing > Membrane transport

The phosphoenolpyruvate (PEP)-dependent phosphotransferase system (PTS) is a major mechanism used by bacteria for uptake of carbohydrates, particularly hexoses, hexitols, and disaccharides, where the source of energy is from PEP. The PTS consists of two general components, enzyme I (EI) and histidine phosphocarrier protein (HPr), and of membrane-bound sugar specific permeases (enzymes II). Each enzyme II (EII) complex consists of one or two hydrophobic integral membrane domains (domains C and D) and two hydrophilic domains (domains A and B). EII complexes may exist as distinct proteins or as a single multidomain protein. The PTS catalyzes the uptake of carbohydrates and their conversion into their respective phosphoesters during transport. There are four successive phosphoryl transfers in the PTS. Initial autophosphorylation of EI, using PEP as a substrate, is followed by transfer of the phosphoryl group from EI to HPr. EIIA catalyzes the self-phosphoryl transfer from HPr after which the phosphoryl group is transferred to histidine or cysteine residues of EIIB. The sugar is transported through the membrane-bound EIIC and is phosphorylated by the appropriate sugar-specific EIIB.

Interactions and regulation (reference wiring, genes placed by orthology):
* D-Mannose is linked to D4A92_06145 [manXa] (relation type not given).
* D4A92_06145 [manXa] is linked to D-Mannose 6-phosphate (relation type not given).
* Nitrogen is linked to ptsN (relation type not given).

Genes:
* D4A92_06145: PTS sugar transporter subunit IIA [K02793; EC 2.7.1.191]
* ptsN (D4A92_08530): nitrogen PTS system EIIA component [K02806; EC 2.7.1.-]
* ptsP (D4A92_04080): phosphotransferase system, enzyme I, PtsP [K08484; EC 2.7.3.9]
